(R)-pantothenate biosynthesis in Hyphomonas polymorpha PS728

Class: Cofactor biosynthesis. Proteins placed by automatic annotation (unreviewed entries).

Sub-pathway: (R)-pantoate from 3-methyl-2-oxobutanoate
Step 1 of 2: 3-methyl-2-oxobutanoate hydroxymethyltransferase (EC 2.1.2.11). Genes: panB (HPO_01200, A0A062VPD1)
  (6R)-5,10-methylene-5,6,7,8-tetrahydrofolate + 3-methyl-2-oxobutanoate + H2O = 2-dehydropantoate + (6S)-5,6,7,8-tetrahydrofolate [RHEA:11824]
Step 2 of 2: 2-dehydropantoate 2-reductase (EC 1.1.1.169). Genes: HPO_17928 (A0A062V4K8)
  (R)-pantoate + NADP(+) = 2-dehydropantoate + NADPH + H(+) [RHEA:16233]

Sub-pathway: beta-alanine from L-aspartate
Step 1 of 1: aspartate 1-decarboxylase (EC 4.1.1.11). Genes: panD (HPO_12868, A0A062V798)
  L-aspartate + H(+) = beta-alanine + CO2 [RHEA:19497]

Sub-pathway: (R)-pantothenate from (R)-pantoate and beta-alanine
Step 1 of 1: pantoate--beta-alanine ligase (AMP-forming) (EC 6.3.2.1). Genes: panC (HPO_03114, A0A062VMB8)
  (R)-pantoate + beta-alanine + ATP = (R)-pantothenate + AMP + diphosphate + H(+) [RHEA:10912]
